# Cellular respiration > glycolysis > methylglyoxal degradation > hydroxy-acyl-glutathione hydrolase (GLX2)

Organism: Trifolium pratense
Source: MapMan bin assignment (PLAZA 5.0)

Genes assigned to this bin (3):
- TPR.G18862
- TPR.G34225
- TPR.G33926

Identifier: 2.1.2.2
Parent bin: Cellular respiration > glycolysis > methylglyoxal degradation
